1,4-dihydroxy-2-naphthoate biosynthesis in Alicyclobacillus sacchari

Class: Quinol/quinone metabolism. Proteins placed by automatic annotation (unreviewed entries).

Sub-pathway: 1,4-dihydroxy-2-naphthoate from chorismate
Step 2 of 7: 2-succinyl-5-enolpyruvyl-6-hydroxy-3-cyclohexene-1-carboxylic-acid synthase (EC 2.2.1.9). Genes: menD (C7445_105109, A0A4R8LQ11)
  isochorismate + 2-oxoglutarate + H(+) = 5-enolpyruvoyl-6-hydroxy-2-succinyl-cyclohex-3-ene-1-carboxylate + CO2 [RHEA:25593]
Step 3 of 7: 2-succinyl-6-hydroxy-2,4-cyclohexadiene-1-carboxylate synthase (EC 4.2.99.20). Genes: menH (C7445_105108, A0A4V3HEI8)
  5-enolpyruvoyl-6-hydroxy-2-succinyl-cyclohex-3-ene-1-carboxylate = (1R,6R)-6-hydroxy-2-succinyl-cyclohexa-2,4-diene-1-carboxylate + pyruvate [RHEA:25597]
Step 5 of 7: o-succinylbenzoate--CoA ligase (EC 6.2.1.26). Genes: menE (C7445_105111, A0A4R8LNS9)
  2-succinylbenzoate + ATP + CoA = 2-succinylbenzoyl-CoA + AMP + diphosphate [RHEA:17009]
Step 6 of 7: 1,4-dihydroxy-2-naphthoyl-CoA synthase (EC 4.1.3.36). Genes: menB (C7445_105112, A0A4R8LQY1)
  2-succinylbenzoyl-CoA + H(+) = 1,4-dihydroxy-2-naphthoyl-CoA + H2O [RHEA:26562]

Not placed at a step:
Other members. Genes: C7445_1094 (A0A4R8LKA0)
